NADH dehydrogenase in Marvinbryantia formatexigens DSM 14469

Genome GCF_025148285.1 (Clostridia); 4 of 15 orthologous groups present.

- NuoL, Membrane H+-translocase/NADH:ubiquinone oxidoreductase subunit 5 (chain L)/Multisubunit Na+/H+ antiporter, MnhA subunit (COG1009; EC 7.1.1.2): NQ534_RS21025 (WP_006864668.1, 491 aa)
- NuoI, Formate hydrogenlyase subunit 6/NADH:ubiquinone oxidoreductase 23 kD subunit (chain I) (COG1143; EC 7.1.1.2): NQ534_RS09450 (WP_006863079.1, 56 aa), NQ534_RS12980 (WP_040785176.1, 446 aa)
- NuoF, NADH:ubiquinone oxidoreductase, NADH-binding 51 kD subunit (chain F) (COG1894; EC 7.1.1.2): NQ534_RS19380 (WP_006861103.1, 626 aa)
- NuoE, NADH:ubiquinone oxidoreductase 24 kD subunit (chain E) (COG1905; EC 7.1.1.2): NQ534_RS19375 (WP_040782447.1, 160 aa), NQ534_RS20335 (WP_006861842.1, 148 aa)
Not found in this genome: NuoB (COG0377), NuoD (COG0649), NuoK (COG0713), NuoA (COG0838), NuoJ (COG0839), NuoC (COG0852), NuoH (COG1005), NuoN (COG1007), NuoM (COG1008), NuoG (COG1034), NDUFA12 (COG3761)
